Organism: Pelagibacterium halotolerans B2. Proteins placed by automatic annotation (unreviewed entries).

Sub-pathway: D-ribose 5-phosphate from D-ribulose 5-phosphate (non-oxidative stage)
Step 1 of 1: ribose-5-phosphate isomerase (EC 5.3.1.6). Genes: rpiA (KKY_875, G4RF46)
  aldehydo-D-ribose 5-phosphate = D-ribulose 5-phosphate [RHEA:14657]

Sub-pathway: D-glyceraldehyde 3-phosphate and beta-D-fructose 6-phosphate from D-ribose 5-phosphate and D-xylulose 5-phosphate (non-oxidative stage)
Step 2 of 3: transaldolase (EC 2.2.1.2). Genes: tal (KKY_430, G4RAB3)
  D-sedoheptulose 7-phosphate + D-glyceraldehyde 3-phosphate = D-erythrose 4-phosphate + beta-D-fructose 6-phosphate [RHEA:17053]

Sub-pathway: D-ribulose 5-phosphate from D-glucose 6-phosphate (oxidative stage)
Step 1 of 3: glucose-6-phosphate dehydrogenase (NADP(+)) (EC 1.1.1.49); glucose-6-phosphate dehydrogenase [NAD(P)(+)] (EC 1.1.1.363). Genes: zwf (KKY_3, G4RFN7)
  D-glucose 6-phosphate + NADP(+) = 6-phospho-D-glucono-1,5-lactone + NADPH + H(+) [RHEA:15841]
Step 2 of 3: 6-phosphogluconolactonase (EC 3.1.1.31). Genes: pgl (KKY_4, G4RFN8)
  6-phospho-D-glucono-1,5-lactone + H2O = 6-phospho-D-gluconate + H(+) [RHEA:12556]
Step 3 of 3: phosphogluconate dehydrogenase (NADP(+)-dependent, decarboxylating) (EC 1.1.1.44). Genes: KKY_1785 (G4RDJ6)
  6-phospho-D-gluconate + NADP(+) = D-ribulose 5-phosphate + CO2 + NADPH [RHEA:10116]

Pathway: pentose phosphate pathway (carbohydrate degradation) in Pelagibacterium halotolerans B2.
